Organism: Neolewinella marina. Proteins placed by automatic annotation (unreviewed entries).

Other members. Genes: lspA (CGL56_13075, A0A2G0CDT1), lspA (CGL56_04505, A0A2G0CK43)

Pathway: lipoprotein biosynthesis (signal peptide cleavage) (protein modification) in Neolewinella marina.
